Protoheme biosynthesis in Segatella baroniae B14

Class: Porphyrin-containing compound metabolism. Proteins placed by automatic annotation (unreviewed entries).

Member: coproporphyrinogen III oxidase (coproporphyrin-forming) (EC 1.3.3.15). Genes: hemG (PBR_0400, D8DUC7)
  coproporphyrinogen III + 3 O2 = coproporphyrin III + 3 H2O2 [RHEA:43436]
